One subsystem of 1871336.13 (emmamglass/ProbioticsAndWomensHealth), a genome-scale metabolic model of Criibacterium bergeronii: 9 reactions and 10 genes.
The model file names no subsystems; reactions are grouped by the subsystem or pathway that their identifiers have in BiGG, VMH, KEGG or MetaCyc, so a group may be only a fragment of its pathway.
Identifiers like cse:Cseg_4148 are KEGG genes, often of other species, which seem to stand in for this genome's matching genes.

- L-erythro-3-Methylmalyl-CoA <-> Mesaconyl-CoA + H2O in the cytosol. rxn03440 (EC 4.2.1.148), encoded by cse:Cseg_4148.
- 2-Phosphoglycolate + H2O -> Phosphate + Glycolate in the cytosol. Phosphoglycolate Phosphatase, Glyoxysomal (EC 3.1.3.18), encoded by sage:EN72_04265 or euu:ADJ67_01060 or ddt:AAY81_08455.
- Glycolate + NAD <-> Glyoxalate + NADH + H+ in the cytosol. Glycolate dehydrogenase (NAD) (EC 1.1.1.26, 1.1.1.29, 1.1.99.14), encoded by ped:ING2D1G_0497.
- 4-Hydroxy-2-oxoglutarate <-> Pyruvate + Glyoxalate in the cytosol. 2-Keto-4-Hydroxyglutaric Aldolase (EC 4.1.3.16, 4.1.3.42), encoded by apr:Apre_1599.
- 3-Oxalomalate <-> Oxaloacetate + Glyoxalate in the cytosol. 3-Oxalomalate Glyoxylate-Lyase (Oxaloacetate-Forming) (EC 4.1.3.13), no gene assigned.
- O2 + Glycolate -> H2O2 + Glyoxalate in the cytosol. (S)-2-Hydroxy-Acid Oxidase (EC 1.1.3.15), encoded by bts:Btus_1991.
- (R)-3-Hydroxybutanoyl-CoA <-> H2O + Crotonyl-CoA in the cytosol. (3R)-3-Hydroxybutanoyl-CoA hydro-lyase (EC 4.2.1.55), encoded by meg:DKB62_07640.
- NAD + Glycine + Tetrahydrofolate <-> NADH + CO2 + NH3 + 5-10-Methylenetetrahydrofolate in the cytosol. Aminomethyltransferase (EC 1.4.4.2, 1.8.1.4, 2.1.2.10), encoded by tpe:Tpen_1824.
- NAD + Formate -> NADH + CO2 in the cytosol. Nad+ Oxidoreductase (EC 1.17.1.9, 1.2.1.2), encoded by mff:MFFC18_30690.

Genes: cse:Cseg_4148, ped:ING2D1G_0497, sage:EN72_04265, euu:ADJ67_01060, ddt:AAY81_08455, meg:DKB62_07640, tpe:Tpen_1824, bts:Btus_1991, apr:Apre_1599, mff:MFFC18_30690

Subsystem: Glyoxylate and dicarboxylate metabolism